RNA processing > organelle machinery > pre-mRNA splicing
Zoysia japonica ssp. nagirizaki, MapMan bin assignment (PLAZA 5.0)

Identifier: 16.11.4
Parent bin: RNA processing > organelle machinery
Child terms with annotated genes: RNA processing > organelle machinery > pre-mRNA splicing > plastidial RNA splicing (10); RNA processing > organelle machinery > pre-mRNA splicing > mitochondrial RNA splicing (6)

RNA processing > organelle machinery > pre-mRNA splicing > plastidial RNA splicing (10):
- Zjn_sc00025.1.g01240.1.am.mk
- Zjn_sc00027.1.g01290.1.am.mk
- Zjn_sc00022.1.g04150.1.sm.mk
- Zjn_sc00096.1.g02090.1.am.mkhc
- Zjn_sc00040.1.g02940.1.sm.mk
- Zjn_sc00013.1.g09110.1.sm.mkhc
- Zjn_sc00006.1.g01340.1.sm.mkhc
- Zjn_sc00009.1.g08990.1.sm.mk
- Zjn_sc00022.1.g01850.1.am.mkhc
- Zjn_sc00078.1.g00770.1.am.mk

RNA processing > organelle machinery > pre-mRNA splicing > mitochondrial RNA splicing (6):
Zjn_sc00008.1.g01770.1.sm.mk, Zjn_sc00011.1.g05460.1.am.mk, Zjn_sc00013.1.g06430.1.am.mk, Zjn_sc00033.1.g00290.1.cf.mkhc, Zjn_sc00041.1.g01670.1.sm.mkhc, Zjn_sc00122.1.g00610.1.sm.mk
